Organism: Candidatus Methanospirare jalkutatii, genome GCA_025962715.1 (Euryarchaeota); 7 of 12 orthologous groups of one pathway present.

- ModA, ABC-type molybdate transport system, periplasmic component (COG0725): N2V74_00910 (UYZ40288.1, 356 aa), N2V74_04950 (UYZ39555.1, 356 aa)
- MoaA, GTP 3',8-cyclase MoaA (COG2896; EC 4.1.99.22): N2V74_07730 (UYZ40067.1, 376 aa)
- MoaE, Molybdopterin synthase catalytic subunit MoaE (COG0314; EC 2.8.1.12): N2V74_02390 (UYZ40560.1, 119 aa), N2V74_03470 (UYZ40768.1, 119 aa)
- MoaD, Molybdopterin synthase sulfur carrier subunit MoaD (COG1977; EC 2.8.1.12): N2V74_02410 (UYZ40564.1, 69 aa), N2V74_03450 (UYZ40764.1, 69 aa)
- MobB, Molybdopterin-guanine dinucleotide biosynthesis adapter protein (COG1763): N2V74_02760 (UYZ40632.1, 205 aa), N2V74_03100 (UYZ40696.1, 205 aa)
- ThiF, Molybdopterin biosynthesis adenylyltransferase (COG0476; EC 2.7.7.80): N2V74_02405 (UYZ40563.1, 243 aa), N2V74_03455 (UYZ40765.1, 243 aa)
- MoeA, Molybdopterin Mo-transferase (COG0303; EC 2.10.1.1): N2V74_07105 (UYZ39950.1, 470 aa)
Not found in this genome: ModB (COG4149), ModC (COG4148), MoaC (COG0315), MobA (COG0746), MoaB (COG0521)

Pathway or system: Molybdopterin biosynthesis.
